Phosphatidylethanolamine biosynthesis in Hoylesella enoeca

Class: Phospholipid metabolism. Proteins placed by automatic annotation (unreviewed entries).

Sub-pathway: phosphatidylethanolamine from CDP-diacylglycerol
Step 2 of 2: phosphatidylserine decarboxylase (EC 4.1.1.65). Genes: psd (AS203_01455, A0A0S2KI67)
  a 1,2-diacyl-sn-glycero-3-phospho-L-serine + H(+) = a 1,2-diacyl-sn-glycero-3-phosphoethanolamine + CO2 [RHEA:20828]
